MapMan bin: RNA processing > pre-mRNA splicing > spliceosome-associated non-snRNP MOS4-associated complex (MAC) > associated components > component MAC7
Species: Hordeum vulgare
Database: MapMan bin assignment (PLAZA 5.0)
Identifier: 16.2.5.2.3
Parent bin: RNA processing > pre-mRNA splicing > spliceosome-associated non-snRNP MOS4-associated complex (MAC) > associated components

Genes assigned to this bin (1):
- Horvu_MOREX_4H01G220400
